Fatty acid oxidation in Edwardsiella tarda 080813
Subsystem of AGORA2 Edwardsiella tarda 080813, a genome-scale metabolic model of Edwardsiella tarda 080813, version 2.01. It holds 10 reactions and 5 genes.

1. acetyl-CoA C-acyltransferase (butanoyl-CoA) (r), EC 2.3.1.16
   Acetyl-CoA + Butanoyl-CoA ⇌ 3-Oxohexanoyl-CoA + CoA  (cytosol)
   Genes: ETEE_RS18295 or ETEE_RS18295

2. acetyl-CoA C-acyltransferase (hexanoyl-CoA) (r), EC 2.3.1.16
   Acetyl-CoA + Hexanoyl-CoA (n-C6:0CoA) ⇌ 3-Oxooctanoyl-CoA + CoA  (cytosol)
   Genes: ETEE_RS18295

3. acetyl-CoA C-acyltransferase (octanoyl-CoA) (r), EC 2.3.1.16
   Acetyl-CoA + Octanoyl-CoA (n-C8:0CoA) ⇌ 3-Oxodecanoyl-CoA + CoA  (cytosol)
   Genes: ETEE_RS18295

4. acetyl-CoA C-acyltransferase (decanoyl-CoA) (r), EC 2.3.1.16
   Acetyl-CoA + Decanoyl-CoA (n-C10:0CoA) ⇌ 3-Oxododecanoyl-CoA + CoA  (cytosol)
   Genes: ETEE_RS18295

5. acetyl-CoA C-acyltransferase (dodecanoyl-CoA) (r), EC 2.3.1.16
   Acetyl-CoA + Dodecanoyl-CoA (n-C12:0CoA) ⇌ 3-Oxotetradecanoyl-CoA + CoA  (cytosol)
   Genes: ETEE_RS18295

6. acetyl-CoA C-acyltransferase (tetradecanoyl-CoA) (r), EC 2.3.1.16
   Acetyl-CoA + Tetradecanoyl-CoA (n-C14:0CoA) ⇌ 3-oxopalmitoyl-CoA(4-) + CoA  (cytosol)
   Genes: ETEE_RS18295

7. Acetyl Coenzyme A Acp Transacylase, EC 2.3.1.38
   acyl carrier protein + Acetyl-CoA ⇌ Acetyl-ACP + CoA  (cytosol)
   Genes: ETEE_RS00410 and fabF [ETEE_RS00390]

8. Butyrobetainyl-CoA conversion to crotonobetainyl-CoA
   gamma-butyrobetainyl-CoA + NAD+ ⇌ crotonobetainyl-CoA + H+ + NADH  (cytosol)

9. crotonobetainyl-CoA: carnitine CoA transferase, EC 2.8.3.21
   L-Carnitine + crotonobetainyl-CoA ⇌ L-Carnitinyl-CoA + crotonobetaine  (cytosol)
   Genes: caiB [ETEE_RS03360]

10. Malonyl Coenzyme A-Acp Transacylase, EC 2.3.1.85
   acyl carrier protein + Malonyl-CoA ⇌ CoA + Malonyl-[acyl-carrier protein]  (cytosol)
   Genes: fabD [ETEE_RS00405]